One subsystem of 28113.3 (emmamglass/ProbioticsAndWomensHealth), a genome-scale metabolic model of Prevotella heparinolytica: 7 reactions and 8 genes.
The model file names no subsystems; reactions are grouped by the subsystem or pathway that their identifiers have in BiGG, VMH, KEGG or MetaCyc, so a group may be only a fragment of its pathway.
The model names genes by KEGG entries, such as bhf:C3V43_05850. These are probably homologs, not this organism's own genes.

- NADP + Isocitrate => NADPH + CO2 + 2-Oxoglutarate in the cytosol. Isocitrate Dehydrogenase (Nadp+) (EC 1.1.1.42), encoded by bhf:C3V43_05850.
- R-S-Glutathione + H2O <=> R-S-Cysteinylglycine + L-Glutamate in the cytosol. (5-Glutamyl)-peptide:amino-acid 5-glutamyltransferase (EC 2.3.2.2), encoded by hpaz:K756_11830.
- H2O + GSH <=> L-Glutamate + Cys-Gly in the cytosol. Glutathione Gamma-Glutamylaminopeptidase (EC 2.3.2.2, 3.4.19.13), encoded by hpaz:K756_11830.
- Cys-Gly + H2O <=> L-Cysteine + Glycine in the cytosol. L-cysteinylglycine dipeptidase (EC 3.4.11.1, 3.4.11.2, 3.4.11.23), encoded by selt:BCS37_04265 or bhf:C3V43_11740 or nco:AAW31_09975 or bhf:C3V43_01765.
- R-S-Cysteinylglycine + H2O <=> Glycine + R-S-Alanine in the cytosol. Cytosol Aminopeptidase (EC 3.4.11.1, 3.4.11.2, 3.4.11.23), encoded by selt:BCS37_04265 or bhf:C3V43_11740 or nco:AAW31_09975 or bhf:C3V43_01765.
- L-Amino acid + GSH <=> (5-L-Glutamyl)-L-amino acid + Cys-Gly in the cytosol. Glutathione:L-Amino-Acid 5-Glutamyltransferase (EC 2.3.2.2), encoded by hpaz:K756_11830.
- H2O2 + 2 GSH => 2 H2O + Oxidized glutathione in the cytosol. GLUTATHIONE PEROXIDASE 6 (EC 1.11.1.9), encoded by bhf:C3V43_06810 or apm:HIMB5_00006620.

Subsystem: Glutathione metabolism